L-alanine degradation via dehydrogenase pathway in Neobacillus mesonae

Class: Amino-acid degradation. Proteins placed by automatic annotation (unreviewed entries).

Sub-pathway: NH(3) and pyruvate from L-alanine
Step 1 of 1: alanine dehydrogenase (EC 1.4.1.1). Genes: ald (CHR53_16995, A0A3Q9QW79), ald (CHR53_21325, A0A3Q9R0S0), ald (CHR53_16850, A0A3Q9R291), ald (CHR53_07615, A0A3T0HVF8)
  L-alanine + NAD(+) + H2O = pyruvate + NH4(+) + NADH + H(+) [RHEA:18405]
